One subsystem of EMBL GEMs Pontibacillus marinus BH030004 DSM 16465, a genome-scale metabolic model of Pontibacillus marinus BH030004 DSM 16465: 97 reactions and 122 genes.
The model file names no subsystems; reactions are grouped by the subsystem or pathway that their identifiers have in BiGG, VMH, KEGG or MetaCyc, so a group may be only a fragment of its pathway.

1. 3  AMP transport inout via proton symport
   3'-AMP [extracellular space] + H+ [extracellular space] <-> H+ [cytosol] + 3'-AMP [cytosol]

2. 3  CMP transport in via proton symport
   3'-cmp [extracellular space] + H+ [extracellular space] <-> H+ [cytosol] + 3'-cmp [cytosol]

3. Guanosine 3  phsophate transport inout via proton symport
   3'-GMP [extracellular space] + H+ [extracellular space] <-> H+ [cytosol] + 3'-GMP [cytosol]

4. 3  UMP transport in via proton symport
   3'-UMP [extracellular space] + H+ [extracellular space] <-> H+ [cytosol] + 3'-UMP [cytosol]

5. 5 Methylthio D ribose transport inout via proton symport
   5-Methylthio-D-ribose [extracellular space] + H+ [extracellular space] <-> 5-Methylthio-D-ribose [cytosol] + H+ [cytosol]

6. L arabinitol transport via passive diffusion
   L Arabinitol [extracellular space] <-> L Arabinitol [cytosol]

7. 4 aminobenzoate extracellular to cytosol
   4-Aminobenzoate [extracellular space] <-> 4-Aminobenzoate [cytosol]

8. N-Acetyl-D-glucosamine transport via PEP:Pyr PTS
   Phosphoenolpyruvate [cytosol] + N-Acetyl-D-glucosamine [extracellular space] -> N-Acetyl-D-glucosamine 6-phosphate [cytosol] + Pyruvate [cytosol]
   Genes: WP_027445794.1 and WP_027446161.1 and WP_027446741.1

9. Adenosine transport in via proton symport
   Adenosine [extracellular space] + H+ [extracellular space] -> Adenosine [cytosol] + H+ [cytosol]
   Genes: WP_027447251.1

10. L-arabinose transport via ABC system, EC 3.6.3.17
   ATP [cytosol] + H2O [cytosol] + L-Arabinose [extracellular space] -> ADP [cytosol] + L-Arabinose [cytosol] + H+ [cytosol] + Phosphate [cytosol]
   Genes: WP_027445402.1 and WP_027445540.1 and WP_027447953.1

11. Arbutin transport via PEPPyr PTS
   Phosphoenolpyruvate [cytosol] + Arbutin [extracellular space] -> Arbutin 6-phosphate [cytosol] + Pyruvate [cytosol]

12. L aspartate reversible transport via proton symport
   L-Aspartate [extracellular space] + H+ [extracellular space] <-> L-Aspartate [cytosol] + H+ [cytosol]
   Genes: WP_027448352.1

13. Calcium efflux  via ABC system, EC 3.6.3, 3.6.3.8
   ATP [cytosol] + Calcium [cytosol] + H2O [cytosol] -> ADP [cytosol] + H+ [cytosol] + Phosphate [cytosol] + Calcium [extracellular space]
   Genes: WP_027448229.1

14. Cadmium transport out via ABC system, EC 3.6.3.46
   ATP [cytosol] + Cadmium [cytosol] + H2O [cytosol] -> ADP [cytosol] + H+ [cytosol] + Phosphate [cytosol] + Cadmium [extracellular space]
   Genes: WP_027448650.1

15. Cadminum transport out via antiport
   Cadmium [cytosol] + H+ [extracellular space] + Potassium [extracellular space] -> H+ [cytosol] + Potassium [cytosol] + Cadmium [extracellular space]
   Genes: WP_027445873.1

16. Choline transport via ABC system
   ATP [cytosol] + H2O [cytosol] + Choline [extracellular space] -> ADP [cytosol] + Choline [cytosol] + H+ [cytosol] + Phosphate [cytosol]
   Genes: (WP_027445686.1 and WP_027445687.1) or (WP_027445482.1 and WP_027445484.1 and WP_027446765.1 and WP_036841811.1)

17. Citrate transport in via Ni complex
   Citrate [extracellular space] + H+ [extracellular space] + Nickel [extracellular space] -> Citrate [cytosol] + H+ [cytosol] + Nickel [cytosol]

18. L-carnitine transport via ABC system
   ATP [cytosol] + H2O [cytosol] + L-Carnitine [extracellular space] -> ADP [cytosol] + L-Carnitine [cytosol] + H+ [cytosol] + Phosphate [cytosol]
   Genes: (WP_027445686.1 and WP_027445687.1) or (WP_027445482.1 and WP_027445484.1 and WP_027446765.1 and WP_036841811.1)

19. Chromate transport out via proton antiport
   H+ [extracellular space] + Chromate [cytosol] -> H+ [cytosol] + Chromate [extracellular space]
   Genes: WP_027446749.1

20. Cytosine transport in via proton symport
   Cytosine [extracellular space] + H+ [extracellular space] -> Cytosine [cytosol] + H+ [cytosol]
   Genes: WP_027446167.1

21. Copper export via ATPase, EC 3.6.3.4
   ATP [cytosol] + Cu2+ [cytosol] + H2O [cytosol] -> ADP [cytosol] + H+ [cytosol] + Phosphate [cytosol] + Cu2+ [extracellular space]
   Genes: WP_027445714.1 or WP_027445975.1 or WP_027445976.1

22. Cytidine transport in via proton symport
   Cytidine [extracellular space] + H+ [extracellular space] -> Cytidine [cytosol] + H+ [cytosol]
   Genes: WP_027447251.1

23. D-alanine transport via proton symport
   D-Alanine [extracellular space] + H+ [extracellular space] <-> D-Alanine [cytosol] + H+ [cytosol]
   Genes: WP_027448622.1 or WP_036843194.1

24. Dextrin transport in via proton symport
   H+ [extracellular space] + Dextrin [extracellular space] -> H+ [cytosol] + Dextrin [cytosol]

25. Dipeptide transport via ABC system  cgly
   ATP [cytosol] + H2O [cytosol] + Cys-Gly [extracellular space] -> ADP [cytosol] + Cys-Gly [cytosol] + H+ [cytosol] + Phosphate [cytosol]
   Genes: WP_027448084.1 and WP_027448085.1 and WP_027448086.1 and WP_027448087.1

26. D-serine transport via proton symport
   H+ [extracellular space] + D-Serine [extracellular space] <-> H+ [cytosol] + D-Serine [cytosol]
   Genes: WP_027448622.1

27. Iron (II) transport via ABC system
   ATP [cytosol] + H2O [cytosol] + Fe2+ [extracellular space] -> ADP [cytosol] + Fe2+ [cytosol] + H+ [cytosol] + Phosphate [cytosol]
   Genes: WP_027448472.1 or WP_027448822.1

28. Iron  III  dicitrate transport via ABC system
   ATP [cytosol] + H2O [cytosol] + 2 Citrate [extracellular space] + Fe3+ [extracellular space] -> ADP [cytosol] + 2 Citrate [cytosol] + Fe3+ [cytosol] + H+ [cytosol] + Phosphate [cytosol]
   Genes: WP_027448877.1 and WP_027448878.1 and WP_027448879.1

29. Folate transport via proton simport
   H+ [extracellular space] + Folate [extracellular space] <-> H+ [cytosol] + Folate [cytosol]

30. Formate transport in via proton symport
   Formate [extracellular space] + H+ [extracellular space] -> Formate [cytosol] + H+ [cytosol]
   Genes: WP_027448369.1

31. D-fructose transport via PEP:Pyr PTS
   Phosphoenolpyruvate [cytosol] + D-Fructose [extracellular space] -> D-Fructose 1-phosphate [cytosol] + Pyruvate [cytosol]
   Genes: WP_027445122.1 or (WP_027445792.1 and WP_027445794.1 and WP_027446741.1)

32. D galactose transport in via proton symport
   D-Galactose [extracellular space] + H+ [extracellular space] -> D-Galactose [cytosol] + H+ [cytosol]
   Genes: WP_027446774.1

33. D-glucosamine transport via PEP:Pyr PTS
   Phosphoenolpyruvate [cytosol] + D-Glucosamine [extracellular space] -> D-Glucosamine 6-phosphate [cytosol] + Pyruvate [cytosol]
   Genes: WP_027445794.1 and WP_027446741.1 and WP_027448629.1

34. Gamma butyrobetaine transport in via ABC system
   ATP [cytosol] + H2O [cytosol] + Gamma-butyrobetaine [extracellular space] -> ADP [cytosol] + Gamma-butyrobetaine [cytosol] + H+ [cytosol] + Phosphate [cytosol]
   Genes: WP_027445482.1 and WP_027445484.1 and WP_027446765.1 and WP_036841811.1

35. D-gluconate transport via proton symport, reversible
   D-Gluconate [extracellular space] + H+ [extracellular space] <-> D-Gluconate [cytosol] + H+ [cytosol]
   Genes: WP_036841470.1

36. D-glucose transport via PEP:Pyr PTS
   Phosphoenolpyruvate [cytosol] + D-Glucose [extracellular space] -> D-Glucose 6-phosphate [cytosol] + Pyruvate [cytosol]
   Genes: WP_027445794.1 and WP_027446741.1 and WP_027447322.1

37. D-glucuronate transport via proton symport, reversible
   D-Glucuronate [extracellular space] + H+ [extracellular space] <-> D-Glucuronate [cytosol] + H+ [cytosol]
   Genes: WP_027445246.1

38. L-glutamine transport via ABC system, EC 3.6.3.21
   ATP [cytosol] + H2O [cytosol] + L-Glutamine [extracellular space] -> ADP [cytosol] + L-Glutamine [cytosol] + H+ [cytosol] + Phosphate [cytosol]
   Genes: (WP_027447476.1 and WP_027447477.1 and WP_027447478.1) or (WP_027448645.1 and WP_027448647.1 and WP_036841956.1)

39. L-glutamate transport via ABC system, EC 3.6.3.21
   ATP [cytosol] + H2O [cytosol] + L-Glutamate [extracellular space] -> ADP [cytosol] + L-Glutamate [cytosol] + H+ [cytosol] + Phosphate [cytosol]
   Genes: WP_027446322.1 and WP_027447477.1

40. L glutamate transport via proton symport  reversible
   L-Glutamate [extracellular space] + H+ [extracellular space] <-> L-Glutamate [cytosol] + H+ [cytosol]
   Genes: WP_027448352.1

41. Na+/glutamate symport
   L-Glutamate [extracellular space] + Sodium [extracellular space] -> L-Glutamate [cytosol] + Sodium [cytosol]
   Genes: WP_027446639.1 or WP_027448352.1

42. Glycine transport via ABC system
   ATP [cytosol] + H2O [cytosol] + Glycine [periplasm] -> ADP [cytosol] + Glycine [cytosol] + H+ [cytosol] + Phosphate [cytosol]
   Genes: WP_027447974.1 and WP_027447975.1 and WP_027447976.1 and WP_027447977.1

43. Glycine betaine transport via ABC system
   ATP [cytosol] + H2O [cytosol] + Glycine betaine [extracellular space] -> ADP [cytosol] + Glycine betaine [cytosol] + H+ [cytosol] + Phosphate [cytosol]
   Genes: (WP_027445686.1 and WP_027445687.1) or (WP_027446328.1 and WP_027447130.1 and WP_027447241.1) or (WP_027447130.1 and WP_027447131.1 and WP_027447132.1) or (WP_027445482.1 and WP_027445484.1 and WP_027446765.1 and WP_036841811.1)

44. Glycine betaine transport via proton symport, reversible
   Glycine betaine [extracellular space] + H+ [extracellular space] <-> Glycine betaine [cytosol] + H+ [cytosol]
   Genes: WP_027448346.1 or WP_027448884.1 or WP_081673027.1

45. Sn-Glycerol 3-phosphate transport via ABC system, EC 3.6.3.20
   ATP [cytosol] + H2O [cytosol] + Glycerol 3-phosphate [extracellular space] -> ADP [cytosol] + Glycerol 3-phosphate [cytosol] + H+ [cytosol] + Phosphate [cytosol]
   Genes: WP_036841680.1 and WP_051254987.1 and WP_081672916.1

46. Hexadecanoate transport via proton symport
   H+ [periplasm] + Hexadecanoate (n-C16:0) [periplasm] -> H+ [cytosol] + Hexadecanoate (n-C16:0) [cytosol]
   Genes: WP_027447854.1

47. Hexanesulfonate transport via ABC system
   ATP [cytosol] + H2O [cytosol] + Hexanesulfonate [extracellular space] -> ADP [cytosol] + H+ [cytosol] + Phosphate [cytosol] + Hexanesulfonate [cytosol]

48. L histidine reversible transport via proton symport
   H+ [extracellular space] + L-Histidine [extracellular space] <-> H+ [cytosol] + L-Histidine [cytosol]
   Genes: WP_036841486.1

49. Hydroquinone transport inout via proton symport
   H+ [extracellular space] + Hydroquinone [extracellular space] <-> H+ [cytosol] + Hydroquinone [cytosol]

50. L isoleucine reversible transport via proton symport
   H+ [extracellular space] + L-Isoleucine [extracellular space] <-> H+ [cytosol] + L-Isoleucine [cytosol]
   Genes: WP_027446676.1

51. Potassium transport via uniport (facilitated diffusion)
   Potassium [extracellular space] -> Potassium [cytosol]
   Genes: WP_027447068.1

52. Lactose transport via PEP:Pyr PTS
   Phosphoenolpyruvate [cytosol] + Lactose [extracellular space] -> Pyruvate [cytosol] + Lactose-6-phosphate [cytosol]

53. Lactose transport via ABC system (import)
   ATP [cytosol] + H2O [cytosol] + Lactose [extracellular space] -> ADP [cytosol] + H+ [cytosol] + Lactose [cytosol] + Phosphate [cytosol]
   Genes: WP_027445538.1 and WP_027448515.1 and WP_081672916.1

54. L leucine reversible transport via proton symport
   H+ [extracellular space] + L-Leucine [extracellular space] <-> H+ [cytosol] + L-Leucine [cytosol]
   Genes: WP_027446676.1

55. L lysine transport out via proton antiport reversible
   L-Lysine [cytosol] + H+ [extracellular space] -> H+ [cytosol] + L-Lysine [extracellular space]
   Genes: WP_027445168.1 or WP_027447447.1

56. D malate transport in via proton symport
   H+ [extracellular space] + D-Malate [extracellular space] -> H+ [cytosol] + D-Malate [cytosol]

57. Malate HNa lactate antiporter
   L-Lactate [cytosol] + Sodium [cytosol] + 2 H+ [extracellular space] + L-Malate [extracellular space] -> 2 H+ [cytosol] + L-Malate [cytosol] + L-Lactate [extracellular space] + Sodium [extracellular space]
   Genes: WP_027448623.1

58. MALTHPabc
   ATP [cytosol] + H2O [cytosol] + Maltoheptaose [extracellular space] -> ADP [cytosol] + H+ [cytosol] + Maltoheptaose [cytosol] + Phosphate [cytosol]

59. D-mannose transport via PEP:Pyr PTS
   Phosphoenolpyruvate [cytosol] + D-Mannose [extracellular space] -> D-Mannose 6-phosphate [cytosol] + Pyruvate [cytosol]
   Genes: WP_027445394.1 and WP_027445794.1 and WP_027446741.1

60. L-methionine transport via ABC system
   ATP [cytosol] + H2O [cytosol] + L-Methionine [extracellular space] -> ADP [cytosol] + H+ [cytosol] + L-Methionine [cytosol] + Phosphate [cytosol]
   Genes: (WP_027445958.1 and WP_027445959.1 and WP_027445960.1) or (WP_027446016.1 and WP_027446017.1 and WP_027446018.1)

61. L methionine S oxide transport via ABC system
   ATP [cytosol] + H2O [cytosol] + L Methionine S oxide [extracellular space] -> ADP [cytosol] + H+ [cytosol] + Phosphate [cytosol] + L Methionine S oxide [cytosol]
   Genes: WP_027445958.1 and WP_027445959.1 and WP_027445960.1

62. Magnesium transport in/out via permease (no H+)
   Magnesium [extracellular space] -> Magnesium [cytosol]
   Genes: WP_027447406.1 or WP_027448017.1

63. Manganese transport via ABC system, EC 3.6.3.35
   ATP [cytosol] + H2O [cytosol] + Mn2+ [extracellular space] -> ADP [cytosol] + H+ [cytosol] + Mn2+ [cytosol] + Phosphate [cytosol]
   Genes: WP_027445982.1 or (WP_027445983.1 and WP_027445984.1) or (WP_027447083.1 and WP_027447084.1 and WP_027447085.1 and WP_027447086.1)

64. Mannitol transport via PEP:Pyr PTS
   Phosphoenolpyruvate [cytosol] + D-Mannitol [extracellular space] -> D-Mannitol 1-phosphate [cytosol] + Pyruvate [cytosol]
   Genes: WP_027445420.1 and WP_027445794.1 and WP_027446741.1

65. Sodium proton antiporter (H:NA is 2)
   Sodium [cytosol] + 2 H+ [extracellular space] -> 2 H+ [cytosol] + Sodium [extracellular space]
   Genes: WP_027448661.1

66. Ammonia ireversible transport (periplasm)
   H+ [periplasm] + Ammonium [periplasm] -> H+ [cytosol] + Ammonium [cytosol]
   Genes: WP_027447931.1

67. Octadecenoate transport via proton symport
   H+ [periplasm] + Octadecenoate (n-C18:1) [periplasm] -> H+ [cytosol] + Octadecenoate (n-C18:1) [cytosol]

68. PACt2r
   H+ [extracellular space] + Phenylacetic acid [extracellular space] <-> H+ [cytosol] + Phenylacetic acid [cytosol]

69. L phenylalanine reversible transport via proton symport
   H+ [extracellular space] + L-Phenylalanine [extracellular space] <-> H+ [cytosol] + L-Phenylalanine [cytosol]
   Genes: WP_036841486.1

70. Phosphate transport via ABC system, EC 3.6.3.27
   ATP [cytosol] + H2O [cytosol] + Phosphate [extracellular space] -> ADP [cytosol] + H+ [cytosol] + 2 Phosphate [cytosol]
   Genes: WP_027448602.1 or (WP_027448072.1 and WP_027448074.1 and WP_036842661.1 and WP_051255197.1)

71. Phosphate transport in/out via three Na+ symporter
   3 Sodium [extracellular space] + Phosphate [extracellular space] -> 3 Sodium [cytosol] + Phosphate [cytosol]
   Genes: WP_027448068.1 or WP_081673045.1

72. L-proline transport via ABC system
   ATP [cytosol] + H2O [cytosol] + L-Proline [extracellular space] -> ADP [cytosol] + H+ [cytosol] + Phosphate [cytosol] + L-Proline [cytosol]
   Genes: (WP_027445686.1 and WP_027445687.1) or (WP_027446328.1 and WP_027447130.1 and WP_027447241.1)

73. Putrescine transport via ABC system, EC 3.6.3.31
   ATP [cytosol] + H2O [cytosol] + Putrescine [extracellular space] -> ADP [cytosol] + H+ [cytosol] + Phosphate [cytosol] + Putrescine [cytosol]
   Genes: WP_027445221.1 and WP_027445223.1 and WP_036841465.1 and WP_081672884.1

74. Agmatine/putrescine antiporter (periplasm)
   Putrescine [cytosol] + Agmatine [periplasm] <-> Agmatine [cytosol] + Putrescine [periplasm]
   Genes: WP_036841486.1

75. Raffinose transport in via proton symport
   H+ [extracellular space] + Raffinose [extracellular space] -> H+ [cytosol] + Raffinose [cytosol]

76. Riboflavin transport in via proton symport
   H+ [extracellular space] + Riboflavin [extracellular space] -> H+ [cytosol] + Riboflavin [cytosol]
   Genes: WP_081673000.1

77. Sulfate transport in via proton symport
   H+ [extracellular space] + Sulfate [extracellular space] -> H+ [cytosol] + Sulfate [cytosol]
   Genes: WP_027445159.1 or WP_027448729.1

78. Spermidine transport via ABC system, EC 3.6.3.31
   ATP [cytosol] + H2O [cytosol] + Spermidine [extracellular space] -> ADP [cytosol] + H+ [cytosol] + Phosphate [cytosol] + Spermidine [cytosol]
   Genes: WP_027445221.1 and WP_027445223.1 and WP_036841465.1 and WP_081672884.1

79. Sulfur diffusion
   Sulfur [extracellular space] <-> Sulfur [cytosol]
   Genes: none (spontaneous)

80. Sucrose transport via PEP:Pyr PTS
   Phosphoenolpyruvate [cytosol] + Sucrose [extracellular space] -> Pyruvate [cytosol] + Sucrose 6-phosphate [cytosol]
   Genes: WP_027445561.1 and WP_027445794.1 and WP_027446741.1

81. Tartrate/succinate antiporter
   Succinate [cytosol] + L-tartrate [extracellular space] <-> L-tartrate [cytosol] + Succinate [extracellular space]

82. Thymidine transport in via proton symport
   H+ [extracellular space] + Thymidine [extracellular space] -> H+ [cytosol] + Thymidine [cytosol]
   Genes: WP_027447251.1

83. Trehalose transport via PEP:Pyr PTS, EC 2.7.1.69
   Phosphoenolpyruvate [cytosol] + Trehalose [extracellular space] -> Pyruvate [cytosol] + Alpha,alpha'-Trehalose 6-phosphate [cytosol]
   Genes: WP_027445794.1 and WP_027446741.1 and WP_036842360.1

84. L tryptophan reversible transport via proton symport
   H+ [extracellular space] + L-Tryptophan [extracellular space] <-> H+ [cytosol] + L-Tryptophan [cytosol]
   Genes: WP_027447720.1 or WP_036841486.1

85. L tyrosine reversible transport via proton symport
   H+ [extracellular space] + L-Tyrosine [extracellular space] <-> H+ [cytosol] + L-Tyrosine [cytosol]
   Genes: WP_036841486.1

86. Uracil transport in via proton symport
   H+ [extracellular space] + Uracil [extracellular space] -> H+ [cytosol] + Uracil [cytosol]
   Genes: WP_027447611.1 or WP_027448218.1

87. Urate permease
   H+ [extracellular space] + Urate [extracellular space] <-> H+ [cytosol] + Urate [cytosol]
   Genes: WP_027447065.1

88. L valine reversible transport via proton symport
   H+ [extracellular space] + L-Valine [extracellular space] <-> H+ [cytosol] + L-Valine [cytosol]
   Genes: WP_027446676.1

89. Xanthine transport in via proton symport
   H+ [extracellular space] + Xanthine [extracellular space] -> H+ [cytosol] + Xanthine [cytosol]
   Genes: WP_027447065.1

90. Cobalt transport via ABC system
   ATP [cytosol] + H2O [cytosol] + Co2+ [extracellular space] -> ADP [cytosol] + Co2+ [cytosol] + H+ [cytosol] + Phosphate [cytosol]
   Genes: (WP_027446160.1 and WP_036842044.1) or (WP_027446507.1 and WP_027446508.1 and WP_027446509.1)

91. Cobalt (Co+2) transport via diffusion (extracellular to cytoplasm)
   Co2+ [cytosol] <-> Co2+ [extracellular space]

92. Nitrate transport in via proton symport
   H+ [extracellular space] + Nitrate [extracellular space] -> H+ [cytosol] + Nitrate [cytosol]
   Genes: WP_027447868.1

93. Nitrate transport in via proton symport
   Nitrate [cytosol] + H+ [extracellular space] -> H+ [cytosol] + Nitrate [extracellular space]

94. D-ribose transport via ABC system, EC 3.6.3.17
   ATP [cytosol] + H2O [cytosol] + D-Ribose [extracellular space] -> ADP [cytosol] + H+ [cytosol] + Phosphate [cytosol] + D-Ribose [cytosol]
   Genes: WP_027446627.1 and WP_027446628.1 and WP_027446629.1 and WP_027446630.1

95. D ribose transport out via ABC system
   ATP [cytosol] + H2O [cytosol] + D-Ribose [cytosol] -> ADP [cytosol] + H+ [cytosol] + Phosphate [cytosol] + D-Ribose [extracellular space]
   Genes: WP_027446627.1 and WP_027446628.1 and WP_027446629.1 and WP_027446630.1

96. Zinc transport out via antiport
   Zinc [cytosol] + H+ [extracellular space] + Potassium [extracellular space] -> H+ [cytosol] + Potassium [cytosol] + Zinc [extracellular space]
   Genes: WP_027445873.1

97. Zinc transport via ABC system, EC 3.6.3.5
   ATP [cytosol] + H2O [cytosol] + Zinc [extracellular space] -> ADP [cytosol] + H+ [cytosol] + Phosphate [cytosol] + Zinc [cytosol]
   Genes: WP_027445982.1 or (WP_027445983.1 and WP_027445984.1)

Subsystem: Transport